# Multi-process regulation > ppGpp (hyperphosphorylated guanylate) signalling > ppGpp hydrolase (RSH1)

Organism: Oryza sativa Kitaake
Source: MapMan bin assignment (PLAZA 5.0)

Genes assigned to this bin (1):
- OsKitaake03g172500

Identifier: 27.13.3
Parent bin: Multi-process regulation > ppGpp (hyperphosphorylated guanylate) signalling
